FMN biosynthesis in Planctopirus limnophila DSM 3776

Class: Cofactor biosynthesis. Proteins placed by automatic annotation (unreviewed entries).

Sub-pathway: FMN from riboflavin (ATP route)
Step 1 of 1: riboflavin kinase (EC 2.7.1.26); FAD synthase (EC 2.7.7.2). Genes: Plim_0714 (D5SRM7)
  riboflavin + ATP = FMN + ADP + H(+) [RHEA:14357]
  FMN + ATP + H(+) = FAD + diphosphate [RHEA:17237]
